# Alanine, aspartate and glutamate metabolism - Amycolatopsis cynarae
KEGG pathway acyn00250
Organism: Amycolatopsis cynarae (Prokaryotes > Bacteria > Actinomycetota > Amycolatopsis)
Projected from a reference pathway through KEGG orthologs, so not all of it need apply to this organism.
Only part of this genome's gene assignments is listed here.
Class: Metabolism > Amino acid metabolism

Reactions
- Succinate semialdehyde => Succinate. Succinate semialdehyde + NAD+ + H2O <=> Succinate + NADH + H+ (R00713, EC 1.2.1.16). Catalysed by succinate-semialdehyde dehydrogenase / glutarate-semialdehyde dehydrogenase: ORV05_31370.
- Succinate semialdehyde => Succinate. Succinate semialdehyde + NADP+ + H2O <=> Succinate + NADPH + H+ (R00714, EC 1.2.1.16, 1.2.1.79). Catalysed by succinate-semialdehyde dehydrogenase / glutarate-semialdehyde dehydrogenase: ORV05_31370.
- L-Glutamate <=> Ammonia + 2-Oxoglutarate. L-Glutamate + NADP+ + H2O <=> 2-Oxoglutarate + Ammonia + NADPH + H+ (R00248, EC 1.4.1.13). Catalysed by glutamate synthase (NADPH) large chain: gltB (ORV05_04180), gltB (ORV05_06010); glutamate synthase (NADPH) small chain: ORV05_06015.
- L-Glutamine + 2-Oxoglutarate => L-Glutamate. 2 L-Glutamate + NADP+ <=> L-Glutamine + 2-Oxoglutarate + NADPH + H+ (R00114, EC 1.4.1.13). Catalysed by glutamate synthase (NADPH) large chain: gltB; glutamate synthase (NADPH) small chain: ORV05_06015.
- L-Glutamine => Ammonia + L-Glutamate. L-Glutamine + H2O <=> L-Glutamate + Ammonia (R00256, EC 3.5.1.2, 6.3.5.5). Catalysed by carbamoyl-phosphate synthase large subunit: carB (ORV05_18825); carbamoyl-phosphate synthase small subunit: carA (ORV05_18830); phosphoribosylformylglycinamidine synthase subunit PurQ / glutaminase: purQ (ORV05_33625).
- L-Glutamine => Carbamoyl phosphate. 2 ATP + L-Glutamine + HCO3- + H2O <=> 2 ADP + Orthophosphate + L-Glutamate + Carbamoyl phosphate (R00575, EC 6.3.5.5). Catalysed by carbamoyl-phosphate synthase large subunit: carB; carbamoyl-phosphate synthase small subunit: carA.
- L-Glutamine => 5-Phosphoribosylamine. 5-Phosphoribosylamine + Diphosphate + L-Glutamate <=> L-Glutamine + 5-Phospho-alpha-D-ribose 1-diphosphate + H2O (R01072, EC 2.4.2.14). Catalysed by amidophosphoribosyltransferase: purF (ORV05_33555).
- (S)-1-Pyrroline-5-carboxylate <=> L-Glutamate. (S)-1-Pyrroline-5-carboxylate + NAD+ + 2 H2O <=> L-Glutamate + NADH + H+ (R00707, EC 1.2.1.88). Catalysed by 1-pyrroline-5-carboxylate dehydrogenase: pruA (ORV05_02900), pruA (ORV05_10065).
- (S)-1-Pyrroline-5-carboxylate <=> L-Glutamate. (S)-1-Pyrroline-5-carboxylate + NADP+ + 2 H2O <=> L-Glutamate + NADPH + H+ (R00708, EC 1.2.1.88). Catalysed by 1-pyrroline-5-carboxylate dehydrogenase: pruA.
- Pyruvate => L-Alanine. L-Alanine + NAD+ + H2O <=> Pyruvate + Ammonia + NADH + H+ (R00396, EC 1.4.1.1). Catalysed by alanine dehydrogenase: ald (ORV05_03040).
- L-Aspartate <=> L-Asparagine. ATP + L-Aspartate + L-Glutamine + H2O <=> AMP + Diphosphate + L-Asparagine + L-Glutamate (R00578, EC 6.3.5.4). Catalysed by asparagine synthase (glutamine-hydrolysing): asnB (ORV05_05625), asnB (ORV05_25210).
- N6-(1,2-Dicarboxyethyl)-AMP => Fumarate. N6-(1,2-Dicarboxyethyl)-AMP <=> Fumarate + AMP (R01083, EC 4.3.2.2). Catalysed by adenylosuccinate lyase: purB (ORV05_33665).
- N-(L-Arginino)succinate => Fumarate. N-(L-Arginino)succinate <=> Fumarate + L-Arginine (R01086, EC 4.3.2.1). Catalysed by argininosuccinate lyase: argH (ORV05_09730).
